Glutamatergic synapse - Ictidomys tridecemlineatus (thirteen-lined ground squirrel)
KEGG pathway iti04724
Organism: Ictidomys tridecemlineatus (thirteen-lined ground squirrel) (Eukaryotes > Animals > Mammals > Rodents)
Genes are placed on KEGG's reference pathway by orthology. The organism may not use every step.
Class: Organismal Systems > Nervous system

## Interactions and regulation (reference wiring, genes placed by orthology)
  Key: -> activation, -| inhibition, => induced expression, =| repressed expression, --- binding, -+- dissociation, ..> indirect effect, -/- lost interaction, ... state change.
  Grm7 -> Gnai3 group (Gnai3, Gnai1, Gnai2, Gnao1, Gnb1, Gnb2, Gnb3, Gnb4, Gnb5, Gng2, Gng3, Gng4, Gng5, Gng7, Gng8, Gng11, Gng14, Gng12, Gng13, Gngt1, Gngt2, 101954847 [GNG10], 101964645 [GNG10])
  Gnai3 group -> Kcnj3
  Gnai3 group -| Adcy1 group (Adcy1, Adcy2, Adcy3, Adcy4, Adcy5, Adcy6, Adcy7, Adcy8, Adcy9); Cacna1a
  Adcy1 group -> 3',5'-Cyclic AMP
  3',5'-Cyclic AMP -> Prkaca/Prkacb
  Kcnj3 -| Cacna1a
  Lzts3 --- Shank1/Shank3/Shank2
  Shank1/Shank3/Shank2 --- Homer3/Homer2/Homer1
  Homer3/Homer2/Homer1 --- Homer3/Homer2/Homer1
  Homer3/Homer2/Homer1 --- Grm1/Grm5
  Grm1/Grm5 -> Grin1 group (Grin1, Grin2a, Grin2b, Grin2c, Grin2d, Grin3a, Grin3b); Trpc1; 101971998 [GNAQ]; 101967288 [GNAS]/101971027 [GNAS]
  Grm1/Grm5 --- Homer3/Homer2/Homer1
  Grm1/Grm5 --- Ncdn
  Grin1 group --- Dlg4
  Dlg4 --- Dlgap1
  Dlgap1 --- Shank1/Shank3/Shank2
  101967288 [GNAS]/101971027 [GNAS] -> Adcy1 group
  Adcy1 group -> L-Glutamine
  L-Glutamine -> Prkaca/Prkacb
  101971998 [GNAQ] -> Plcb1 group (Plcb1, Plcb2, Plcb3, Plcb4)
  Plcb1 group -> D-myo-Inositol 1,4,5-trisphosphate; Diacylglycerol
  Diacylglycerol -> Prkca/Prkcb/Prkcg
  Prkca/Prkcb/Prkcg -> Pla2g4b group (Pla2g4b, Pla2g4d, Pla2g4a, Pla2g4e, Pla2g4f, Pla2g4c); Pld2/Pld1; Mapk3/Mapk1
  D-myo-Inositol 1,4,5-trisphosphate -> Itpr1/Itpr2/Itpr3
  Homer3/Homer2/Homer1 --- Itpr1/Itpr2/Itpr3
  Ppp3cb group (Ppp3cb, Ppp3ca, Ppp3cc, Ppp3r1, Ppp3r2) -> Grm1/Grm5
  L-Glutamate -> Grm5; Grm3; Grm4/Grm8; Grm2/Grm3; Grik1 group (Grik1, Grik2, Grik3, Grik4, Grik5); Gria1 group (Gria1, Gria2, Gria3, Gria4); Grin1 group; Grm1/Grm5; Grm4/Grm6; Grm7/Grm8
  Grm2/Grm3 -> Gnai3 group; Grk3/Grk2
  Grm4/Grm8 -> Gnai3 group
  Grm2/Grm3 -> Gnai1 group (Gnai3, Gnai1, Gnai2, Gnao1)
  Gnai1 group -| Adcy1 group
  Grm7/Grm8 -> Gnai1 group
  Grm4/Grm6 -> Gnai1 group
  Calcium cation -> Prkca/Prkcb/Prkcg

## Genes
  Grk3 (101970775): beta-adrenergic receptor kinase 2 [K00910; EC 2.7.11.15]
  Grk2 (101973456): beta-adrenergic receptor kinase 1 isoform X1 [K00910; EC 2.7.11.15]
  Pld2 (101968854): phospholipase D2 isoform X1 [K01115; EC 3.1.4.4]
  Pld1 (101972224): phospholipase D1 [K01115; EC 3.1.4.4]
  Gls2 (101962133): glutaminase liver isoform, mitochondrial isoform X2 [K01425; EC 3.5.1.2]
  Gls (101978199): glutaminase kidney isoform, mitochondrial isoform X1 [K01425; EC 3.5.1.2]
  Glul (101970884): glutamine synthetase isoform X2 [K01915; EC 6.3.1.2]
  Prkca (101970466): protein kinase C alpha type [K02677; EC 2.7.11.13]
  Cacna1a (101960999): voltage-dependent calcium channel P/Q type alpha-1A [K04344]
  Prkaca (101963269): cAMP-dependent protein kinase catalytic subunit alpha [K04345; EC 2.7.11.11]
  Prkacb (101967689): cAMP-dependent protein kinase catalytic subunit beta isoform X1 [K04345; EC 2.7.11.11]
  Gng14 (101956398): putative guanine nucleotide-binding protein G(I)/G(S)/G(O) subunit gamma-14 [K04347]
  Gng12 (101975241): guanine nucleotide-binding protein G(I)/G(S)/G(O) subunit gamma-12 [K04347]
  Ppp3cb (101970348): serine/threonine-protein phosphatase 2B catalytic subunit beta isoform isoform X8 [K04348; EC 3.1.3.16]
  Ppp3ca (101973345): serine/threonine-protein phosphatase 2B catalytic subunit alpha isoform isoform X1 [K04348; EC 3.1.3.16]
  Ppp3cc (101975512): serine/threonine-protein phosphatase 2B catalytic subunit gamma isoform isoform X1 [K04348; EC 3.1.3.16]
  Mapk3 (101957333): mitogen-activated protein kinase 3 [K04371; EC 2.7.11.24]
  Mapk1 (101970679): mitogen-activated protein kinase 1 [K04371; EC 2.7.11.24]
  Gnao1 (101973300): guanine nucleotide-binding protein G(o) subunit alpha [K04534]
  Gnb1 (101972729): guanine nucleotide-binding protein G(I)/G(S)/G(T) subunit beta-1 [K04536]
  Gnb2 (101978298): guanine nucleotide-binding protein G(I)/G(S)/G(T) subunit beta-2 [K04537]
  Gnb4 (101975134): guanine nucleotide-binding protein subunit beta-4 isoform X1 [K04538]
  Gnb5 (101963760): guanine nucleotide-binding protein subunit beta-5 [K04539]
  Gng3 (101962777): guanine nucleotide-binding protein G(I)/G(S)/G(O) subunit gamma-3 [K04540]
  Gng4 (101963674): guanine nucleotide-binding protein G(I)/G(S)/G(O) subunit gamma-4 [K04541]
  Gng5 (101965569): guanine nucleotide-binding protein G(I)/G(S)/G(O) subunit gamma-5 [K04542]
  Gng7 (101962695): guanine nucleotide-binding protein G(I)/G(S)/G(O) subunit gamma-7 [K04543]
  Gng8 (106145241): guanine nucleotide-binding protein G(I)/G(S)/G(O) subunit gamma-8 isoform X2 [K04544]
  101954847: guanine nucleotide-binding protein G(I)/G(S)/G(O) subunit gamma-10 [K04545]
  101964645: guanine nucleotide-binding protein G(I)/G(S)/G(O) subunit gamma-10 [K04545]
  Gng11 (101966092): guanine nucleotide-binding protein G(I)/G(S)/G(O) subunit gamma-11 [K04546]
  Gng13 (101970818): guanine nucleotide-binding protein G(I)/G(S)/G(O) subunit gamma-13 [K04547]
  Gngt1 (101966388): guanine nucleotide-binding protein G(T) subunit gamma-T1 isoform X1 [K04548]
  Gngt2 (101969446): guanine nucleotide-binding protein G(I)/G(S)/G(O) subunit gamma-T2 [K04549]
  Grm1 (101955221): metabotropic glutamate receptor 1 isoform X1 [K04603]
  Grm5 (101963481): metabotropic glutamate receptor 5 isoform X1 [K04604]
  Grm2 (101957047): metabotropic glutamate receptor 2 [K04605]
  Grm3 (101977678): metabotropic glutamate receptor 3 [K04606]
  Grm4 (101974250): metabotropic glutamate receptor 4 [K04607]
  Grm6 (101957781): metabotropic glutamate receptor 6 [K04608]
  Grm7 (101974501): metabotropic glutamate receptor 7 [K04609]
  Grm8 (101965504): metabotropic glutamate receptor 8 [K04610]
  Gnai3 (101957854): guanine nucleotide-binding protein G(i) subunit alpha-3 isoform X1 [K04630]
  Gnai1 (101959882): guanine nucleotide-binding protein G(i) subunit alpha-1 [K04630]
  Gnai2 (101974200): guanine nucleotide-binding protein G(i) subunit alpha-2 isoform X1 [K04630]
  101967288: guanine nucleotide-binding protein G(s) subunit alpha [K04632]
  101971027: guanine nucleotide-binding protein G(s) subunit alpha [K04632]
  101971998: guanine nucleotide-binding protein G(q) subunit alpha [K04634]
  Cacna1c (101960408): voltage-dependent L-type calcium channel subunit alpha-1C isoform X1 [K04850]
  Cacna1d (101956898): voltage-dependent L-type calcium channel subunit alpha-1D isoform X14 [K04851]
  Itpr1 (101962775): inositol 1,4,5-trisphosphate receptor type 1 isoform X9 [K04958]
  Itpr2 (101962301): inositol 1,4,5-trisphosphate receptor type 2 isoform X1 [K04959]
  Itpr3 (101975553): inositol 1,4,5-trisphosphate receptor type 3 isoform X2 [K04960]
  Trpc1 (101963046): transient receptor potential cation channel subfamily C member 1 [K04964]
  Kcnj3 (101966839): potassium inwardly-rectifying channel subfamily J member 3 [K04997]
  Gria1 (101958290): glutamate receptor 1 isoform X1 [K05197]
  Gria2 (101975335): glutamate receptor 2 isoform X2 [K05198]
  Gria3 (101975462): glutamate receptor 3 isoform X1 [K05199]
  Gria4 (101978028): glutamate receptor 4 [K05200]
  Grik1 (101969462): glutamate receptor, ionotropic kainate 1 [K05201]
  Grik2 (101960998): glutamate receptor, ionotropic kainate 2 [K05202]
  Grik3 (101956025): glutamate receptor, ionotropic kainate 3 [K05203]
  Grik4 (101974561): glutamate receptor, ionotropic kainate 4 [K05204]
  Grik5 (101955337): glutamate receptor, ionotropic kainate 5 [K05205]
  Grin1 (101976382): glutamate receptor ionotropic, NMDA 1 isoform X4 [K05208]
  Grin2a (101976449): glutamate receptor ionotropic, NMDA 2A [K05209]
  Grin2b (101954934): glutamate receptor ionotropic, NMDA 2B isoform X1 [K05210]
  Grin2c (101971140): glutamate receptor ionotropic, NMDA 2C [K05211]
  Grin2d (101975537): glutamate receptor ionotropic, NMDA 2D [K05212]
  Grin3a (101976547): glutamate receptor ionotropic, NMDA 3A isoform X1 [K05213]
  Grin3b (101973170): glutamate receptor ionotropic, NMDA 3B isoform X1 [K05214]
  Slc1a2 (101958676): solute carrier family 1 (glial high affinity glutamate transporter), member 2 [K05613]
  Slc1a3 (101961435): solute carrier family 1 (glial high affinity glutamate transporter), member 3 [K05614]
  Slc1a6 (101956779): solute carrier family 1 (high affinity glutamate/aspartate transporter), member 6 [K05617]
  Slc1a7 (101964753): solute carrier family 1 (glutamate transporter), member 7 [K05618]
  Plcb1 (101954421): 1-phosphatidylinositol 4,5-bisphosphate phosphodiesterase beta-1 isoform X1 [K05858; EC 3.1.4.11]
  Plcb2 (101958232): 1-phosphatidylinositol 4,5-bisphosphate phosphodiesterase beta-2 isoform X1 [K05858; EC 3.1.4.11]
  Plcb3 (101961077): 1-phosphatidylinositol 4,5-bisphosphate phosphodiesterase beta-3 isoform X1 [K05858; EC 3.1.4.11]
  Plcb4 (101978560): 1-phosphatidylinositol 4,5-bisphosphate phosphodiesterase beta-4 [K05858; EC 3.1.4.11]
  Ppp3r1 (101960354): calcineurin subunit B type 1 isoform X2 [K06268]
  Ppp3r2 (101977831): calcineurin subunit B type 2 [K06268]
  Gnb3 (101956319): guanine nucleotide-binding protein G(I)/G(S)/G(T) subunit beta-3 [K07825]
  Gng2 (101968522): guanine nucleotide-binding protein G(I)/G(S)/G(O) subunit gamma-2 [K07826]
  Adcy1 (101964920): adenylate cyclase type 1 [K08041; EC 4.6.1.1]
  Adcy2 (101968846): adenylate cyclase type 2 isoform X1 [K08042; EC 4.6.1.1]
  Adcy3 (101960649): adenylate cyclase type 3 [K08043; EC 4.6.1.1]
  Adcy4 (101960436): adenylate cyclase type 4 isoform X1 [K08044; EC 4.6.1.1]
  Adcy5 (101977788): adenylate cyclase type 5 isoform X1 [K08045; EC 4.6.1.1]
  Adcy6 (101966810): adenylate cyclase type 6 isoform X1 [K08046; EC 4.6.1.1]
  Adcy7 (101966082): adenylate cyclase type 7 isoform X1 [K08047; EC 4.6.1.1]
  Adcy8 (101954767): adenylate cyclase type 8 isoform X1 [K08048; EC 4.6.1.1]
  Adcy9 (101974517): adenylate cyclase type 9 [K08049; EC 4.6.1.1]
  Dlg4 (101967686): discs large protein 4 [K11828]
  Slc17a7 (101958333): MFS transporter, ACS family, solute carrier family 17 (sodium-dependent inorganic phosphate cotransporter), member 6/7/8 [K12302]
  Slc17a6 (101963352): MFS transporter, ACS family, solute carrier family 17 (sodium-dependent inorganic phosphate cotransporter), member 6/7/8 [K12302]
  Slc17a8 (101974915): MFS transporter, ACS family, solute carrier family 17 (sodium-dependent inorganic phosphate cotransporter), member 6/7/8 [K12302]
  Slc38a2 (101958764): solute carrier family 38 (sodium-coupled neutral amino acid transporter), member 2 [K14207]
  Slc38a1 (101958481): solute carrier family 38 (sodium-coupled neutral amino acid transporter), member 1 [K14990]
  Dlgap1 (101963942): discs, large-associated protein 1 [K15008]
  Shank1 (101954709): SH3 and multiple ankyrin repeat domains protein [K15009]
  Shank3 (101962033): SH3 and multiple ankyrin repeat domains protein [K15009]
  Shank2 (101967789): SH3 and multiple ankyrin repeat domains protein [K15009]
  Homer3 (101955902): homer protein homolog 3 [K15010]
  Homer2 (101960834): homer protein homolog 2 isoform X1 [K15010]
  Homer1 (101973253): homer protein homolog 1 isoform X2 [K15010]
  Pla2g4b (101955436): cytosolic phospholipase A2 beta isoform X1 [K16342; EC 3.1.1.4]
  Pla2g4d (101956312): cytosolic phospholipase A2 delta isoform X2 [K16342; EC 3.1.1.4]
  Pla2g4a (101958450): cytosolic phospholipase A2 [K16342; EC 3.1.1.4]
  Pla2g4e (101972153): cytosolic phospholipase A2 epsilon isoform X1 [K16342; EC 3.1.1.4]
  Pla2g4f (101972421): cytosolic phospholipase A2 zeta isoform X2 [K16342; EC 3.1.1.4]
  Pla2g4c (101973859): cytosolic phospholipase A2 gamma isoform X1 [K16342; EC 3.1.1.4]
  Prkcb (101954994): protein kinase C beta type [K19662; EC 2.7.11.13]
  Prkcg (101964638): protein kinase C gamma type [K19663; EC 2.7.11.13]
  Lzts3 (101966683): leucine zipper putative tumor suppressor 3 [K26472]
  Ncdn (101973011): neurochondrin [K27819]
